Cell cycle organisation > organelle division > plastid division > dynamin-like protein (ARC5)
Triticum turgidum, MapMan bin assignment (PLAZA 5.0)

Identifier: 13.6.1.3
Parent bin: Cell cycle organisation > organelle division > plastid division

Genes assigned to this bin (2):
- TRITD5Av1G079830
- TRITD5Bv1G067910
